Gut microbiome atlas model msp_1679: D-Glutamine and D-glutamate metabolism
Organism: unclassified Niameybacter (metagenomic species pangenome msp_1679)
3 reactions.
The model file names no subsystems; reactions are grouped by the subsystem or pathway that their identifiers have in BiGG, VMH, KEGG or MetaCyc, so a group may be only a fragment of its pathway.

1. L-Glutamate racemase (rxn00193), EC 5.1.1.3
   L-Glutamate <-> D-Glutamate  (cytosol)

2. UDP-N-acetylmuramoyl-L-alanine:D-glutamate ligase(ADP-forming) (rxn02008), EC 6.3.2.9
   ATP + D-Glutamate + UDP-N-acetylmuramoyl-L-alanine -> ADP + Phosphate + H+ + UDP-N-acetylmuramoyl-L-alanyl-D-glutamate  (cytosol)

3. UDP-N-acetylmuramate:L-alanine ligase (ADP-forming) (rxn02286), EC 6.3.2.8
   ATP + L-Alanine + UDP-MurNAc -> ADP + Phosphate + H+ + UDP-N-acetylmuramoyl-L-alanine  (cytosol)